Pathway: Phenylalanine, tyrosine and tryptophan biosynthesis - Denitratisoma oestradiolicum
KEGG pathway doe00400
Organism: Denitratisoma oestradiolicum (Prokaryotes > Bacteria > Betaproteobacteria > Denitratisoma)
Derived from the reference map by orthology, which does not show that the pathway is active here.
Class: Metabolism > Amino acid metabolism

[Shikimate pathway, phosphoenolpyruvate + erythrose-4P => chorismate (module M00022, complete in this genome)]
1. Phosphoenolpyruvate + D-Erythrose 4-phosphate => 2-Dehydro-3-deoxy-D-arabino-heptonate 7-phosphate. Phosphoenolpyruvate + D-Erythrose 4-phosphate + H2O <=> 2-Dehydro-3-deoxy-D-arabino-heptonate 7-phosphate + Orthophosphate (R01826, EC 2.5.1.54). Catalysed by 3-deoxy-7-phosphoheptulonate synthase: aroG (DENOEST_2840).
2. 2-Dehydro-3-deoxy-D-arabino-heptonate 7-phosphate => 3-Dehydroquinate. 2-Dehydro-3-deoxy-D-arabino-heptonate 7-phosphate <=> 3-Dehydroquinate + Orthophosphate (R03083, EC 4.2.3.4). Catalysed by 3-dehydroquinate synthase: aroB (DENOEST_2624).
3. 3-Dehydroquinate <=> 3-Dehydroshikimate. 3-Dehydroquinate <=> 3-Dehydroshikimate + H2O (R03084, EC 4.2.1.10). Catalysed by 3-dehydroquinate dehydratase II: aroQ (DENOEST_3503).
4. 3-Dehydroshikimate <=> Shikimate. Shikimate + NADP+ <=> 3-Dehydroshikimate + NADPH + H+ (R02413, EC 1.1.1.25). Catalysed by shikimate dehydrogenase: aroE (DENOEST_0285).
5. Shikimate => Shikimate 3-phosphate. ATP + Shikimate <=> ADP + Shikimate 3-phosphate (R02412, EC 2.7.1.71). Catalysed by shikimate kinase: aroK (DENOEST_2625).
6. Shikimate 3-phosphate <=> 5-O-(1-Carboxyvinyl)-3-phosphoshikimate. Phosphoenolpyruvate + Shikimate 3-phosphate <=> Orthophosphate + 5-O-(1-Carboxyvinyl)-3-phosphoshikimate (R03460, EC 2.5.1.19). Catalysed by 3-phosphoshikimate 1-carboxyvinyltransferase: cmk (DENOEST_3038).
7. 5-O-(1-Carboxyvinyl)-3-phosphoshikimate => Chorismate. 5-O-(1-Carboxyvinyl)-3-phosphoshikimate <=> Chorismate + Orthophosphate (R01714, EC 4.2.3.5). Catalysed by chorismate synthase: aroC (DENOEST_0734).

[Tryptophan biosynthesis, chorismate => tryptophan (module M00023, complete in this genome)]
1. Chorismate => Anthranilate. Chorismate + Ammonia <=> Anthranilate + Pyruvate + H2O (R00985, EC 4.1.3.27). Catalysed by anthranilate synthase component I: trpE (DENOEST_0614); anthranilate synthase component II: trpG (DENOEST_3069). Alternatively: Chorismate + L-Glutamine <=> Anthranilate + Pyruvate + L-Glutamate (R00986, EC 4.1.3.27). Catalysed by anthranilate synthase component I: trpE; anthranilate synthase component II: trpG.
2. Anthranilate <=> N-(5-Phospho-D-ribosyl)anthranilate. N-(5-Phospho-D-ribosyl)anthranilate + Diphosphate <=> Anthranilate + 5-Phospho-alpha-D-ribose 1-diphosphate (R01073, EC 2.4.2.18). Catalysed by anthranilate phosphoribosyltransferase: trpD (DENOEST_3070).
3. N-(5-Phospho-D-ribosyl)anthranilate <=> 1-(2-Carboxyphenylamino)-1-deoxy-D-ribulose 5-phosphate (R03509, EC 5.3.1.24). Catalysed by phosphoribosylanthranilate isomerase: trpF (DENOEST_0744).
4. 1-(2-Carboxyphenylamino)-1-deoxy-D-ribulose 5-phosphate <=> Indoleglycerol phosphate. 1-(2-Carboxyphenylamino)-1-deoxy-D-ribulose 5-phosphate <=> Indoleglycerol phosphate + CO2 + H2O (R03508, EC 4.1.1.48). Catalysed by indole-3-glycerol phosphate synthase: trpC (DENOEST_3071).
5. Indoleglycerol phosphate <=> L-Tryptophan. L-Serine + Indoleglycerol phosphate <=> L-Tryptophan + D-Glyceraldehyde 3-phosphate + H2O (R02722, EC 4.2.1.20). Catalysed by tryptophan synthase alpha chain: trpA (DENOEST_0746); tryptophan synthase beta chain: trpB (DENOEST_0745); tryptophan synthase beta chain: trpB (DENOEST_3907).

[Phenylalanine biosynthesis, chorismate => phenylpyruvate => phenylalanine (module M00024, complete in this genome)]
1. Chorismate <=> Prephenate (R01715, EC 5.4.99.5). Catalysed by chorismate mutase / prephenate dehydratase: pheA (DENOEST_2805).
2. Prephenate => Phenylpyruvate. Prephenate <=> Phenylpyruvate + H2O + CO2 (R01373, EC 4.2.1.51). Catalysed by chorismate mutase / prephenate dehydratase: pheA.
3. Phenylpyruvate <=> L-Phenylalanine. L-Phenylalanine + 2-Oxoglutarate <=> Phenylpyruvate + L-Glutamate (R00694, EC 2.6.1.57, 2.6.1.9). Catalysed by histidinol-phosphate aminotransferase: hisC (DENOEST_2609), hisC (DENOEST_2804); aromatic-amino-acid transaminase: tyrB (DENOEST_1656).

[Tyrosine biosynthesis, chorismate => HPP => tyrosine (module M00025, complete in this genome)]
1. Chorismate <=> Prephenate. Reaction R01715 (pheA), as in step 1 of module M00024.
2. Prephenate <=> 3-(4-Hydroxyphenyl)pyruvate. Prephenate + NAD+ <=> 3-(4-Hydroxyphenyl)pyruvate + CO2 + NADH + H+ (R01728, EC 1.3.1.12). Catalysed by prephenate dehydrogenase: DENOEST_2803.
3. 3-(4-Hydroxyphenyl)pyruvate <=> L-Tyrosine. L-Tyrosine + 2-Oxoglutarate <=> 3-(4-Hydroxyphenyl)pyruvate + L-Glutamate (R00734, EC 2.6.1.57, 2.6.1.9). Catalysed by histidinol-phosphate aminotransferase: hisC; aromatic-amino-acid transaminase: tyrB.

[Further reactions]
  Prephenate => L-Arogenate. Oxaloacetate + L-Arogenate <=> L-Aspartate + Prephenate (R01731, EC 2.6.1.57). Catalysed by aromatic-amino-acid transaminase: tyrB.
  L-Arogenate => L-Phenylalanine. L-Arogenate <=> L-Phenylalanine + H2O + CO2 (R00691, EC 4.2.1.51). Catalysed by chorismate mutase / prephenate dehydratase: pheA.
  Indoleglycerol phosphate <=> Indole. Indoleglycerol phosphate <=> Indole + D-Glyceraldehyde 3-phosphate (R02340, EC 4.2.1.20). Catalysed by tryptophan synthase alpha chain: trpA; tryptophan synthase beta chain: trpB; tryptophan synthase beta chain: trpB.
  Indole => L-Tryptophan. L-Serine + Indole <=> L-Tryptophan + H2O (R00674, EC 4.2.1.20). Catalysed by tryptophan synthase alpha chain: trpA; tryptophan synthase beta chain: trpB; tryptophan synthase beta chain: trpB.

[Modules complete in this genome]
  Shikimate pathway, phosphoenolpyruvate + erythrose-4P => chorismate (M00022)
  Tryptophan biosynthesis, chorismate => tryptophan (M00023)
  Phenylalanine biosynthesis, chorismate => phenylpyruvate => phenylalanine (M00024)
  Tyrosine biosynthesis, chorismate => HPP => tyrosine (M00025)
